A KEGG organism pathway
Organism: Streptococcus gwangjuensis (Prokaryotes > Bacteria > Bacilli > Streptococcus)
Derived from the reference map by orthology, which does not show that the pathway is active here.

Reaction sequence 1
1. D-Galactose <=> alpha-D-Galactose (R10619, EC 5.1.3.3). Catalysed by aldose 1-epimerase: D7D53_08725.
2. alpha-D-Galactose => alpha-D-Galactose 1-phosphate. ATP + alpha-D-Galactose <=> ADP + alpha-D-Galactose 1-phosphate (R01092, EC 2.7.1.6). Catalysed by galactokinase: D7D53_06615.
3. alpha-D-Galactose 1-phosphate + UDP-glucose <=> UDP-alpha-D-galactose + D-Glucose 1-phosphate. UDP-glucose + alpha-D-Galactose 1-phosphate <=> D-Glucose 1-phosphate + UDP-alpha-D-galactose (R00955, EC 2.7.7.12). Catalysed by UDPglucose--hexose-1-phosphate uridylyltransferase: D7D53_06610.
4. UDP-alpha-D-galactose <=> UDP-glucose. UDP-glucose <=> UDP-alpha-D-galactose (R00291, EC 5.1.3.2). Catalysed by UDP-glucose 4-epimerase: galE (D7D53_06000).

Further reactions
* UDP-alpha-D-galactose <=> UDP-alpha-D-galactofuranose (R00505, EC 5.4.99.9). Catalysed by UDP-galactopyranose mutase: glf (D7D53_00645).
* D-Tagatose 6-phosphate <=> D-Tagatose 1,6-bisphosphate. D-Tagatose 6-phosphate + ATP <=> D-Tagatose 1,6-bisphosphate + ADP (R03236, EC 2.7.1.11, 2.7.1.144). Catalysed by 6-phosphofructokinase 1: pfkA (D7D53_03500); tagatose 6-phosphate kinase: D7D53_04685.
* D-Tagatose 1,6-bisphosphate <=> Glycerone phosphate + D-Glyceraldehyde 3-phosphate (R01069, EC 4.1.2.40). Catalysed by tagatose 1,6-diphosphate aldolase: lacD (D7D53_04680).
* D-Tagatose 6-phosphate <=> D-Tagatose 1,6-bisphosphate. CTP + D-Tagatose 6-phosphate <=> CDP + D-Tagatose 1,6-bisphosphate (R03237, EC 2.7.1.11). Catalysed by 6-phosphofructokinase 1: pfkA.
* D-Tagatose 6-phosphate <=> D-Tagatose 1,6-bisphosphate. UTP + D-Tagatose 6-phosphate <=> UDP + D-Tagatose 1,6-bisphosphate (R03238, EC 2.7.1.11). Catalysed by 6-phosphofructokinase 1: pfkA.
* D-Tagatose 6-phosphate <=> D-Tagatose 1,6-bisphosphate. ITP + D-Tagatose 6-phosphate <=> IDP + D-Tagatose 1,6-bisphosphate (R03239, EC 2.7.1.11). Catalysed by 6-phosphofructokinase 1: pfkA.
* Lactose => alpha-D-Glucose + D-Galactose. Lactose + H2O <=> alpha-D-Glucose + D-Galactose (R01678, EC 3.2.1.23). Catalysed by beta-galactosidase: D7D53_05520, D7D53_05820.
* alpha-D-Glucose <=> alpha-D-Glucose 6-phosphate. ATP + alpha-D-Glucose <=> ADP + alpha-D-Glucose 6-phosphate (R01786, EC 2.7.1.2). Catalysed by glucokinase: D7D53_05565.
* D-Galactose 6-phosphate <=> D-Tagatose 6-phosphate (R03240, EC 5.3.1.26). Catalysed by galactose-6-phosphate isomerase: lacB (D7D53_04690), lacA (D7D53_04695).
* Galactan => D-Galactose. Galactan + H2O <=> D-Galactose + Galactan (R01105, EC 3.2.1.23). Catalysed by beta-galactosidase: D7D53_05520, D7D53_05820; beta-galactosidase: D7D53_08755.
* Sucrose => D-Glucose + D-Fructose. Sucrose + H2O <=> D-Fructose + D-Glucose (R00801, EC 3.2.1.26). Catalysed by beta-fructofuranosidase: D7D53_01080.
* Raffinose => Melibiose. Raffinose + H2O <=> Melibiose + D-Fructose (R02410, EC 3.2.1.26). Catalysed by beta-fructofuranosidase: D7D53_01080.
* Stachyose => D-Gal alpha 1->6D-Gal alpha 1->6D-Glucose. Stachyose + H2O <=> D-Gal alpha 1->6D-Gal alpha 1->6D-Glucose + D-Fructose (R03635, EC 3.2.1.26). Catalysed by beta-fructofuranosidase: D7D53_01080.
* D-Glucose 1-phosphate <=> UDP-glucose. UTP + D-Glucose 1-phosphate <=> Diphosphate + UDP-glucose (R00289, EC 2.7.7.9). Catalysed by UTP--glucose-1-phosphate uridylyltransferase: galU (D7D53_08080).
* D-Glucose 1-phosphate <=> alpha-D-Glucose 6-phosphate (R00959, EC 5.4.2.2). Catalysed by phosphoglucomutase: D7D53_03910.
* D-Galactosamine 6-phosphate => D-Tagatose 6-phosphate. D-Galactosamine 6-phosphate + H2O <=> D-Tagatose 6-phosphate + Ammonia (R08365, EC 3.5.99.-). Catalysed by D-galactosamine 6-phosphate deaminase/isomerase: D7D53_08730.

Name of this pathway: Galactose metabolism - Streptococcus gwangjuensis
KEGG pathway sgw00052
Class: Metabolism > Carbohydrate metabolism

Modules complete in this genome
* Galactose degradation, Leloir pathway, galactose => alpha-D-glucose-1P (M00632)
* UDP-Gal biosynthesis, Gal => UDP-Gal (M00554)
* UDP-Galf biosynthesis, UDP-Glc => UDP-Galf (M01004)
